Transport reactions in Homo sapiens (part 30 of 33)
Subsystem of ecHumanGEM_batch (ecModels, model), a genome-scale metabolic model of Homo sapiens. It holds 8141 reactions and 608 genes.

7395. Transport of 3-Hydroxy Tetradecenoyl-7-Carnitine (reversible)
   3-Hydroxy Tetradecenoyl-7-Carnitine [cytosol] -> 3-Hydroxy Tetradecenoyl-7-Carnitine [extracellular]

7396. Transport of 3-Hydroxy Trans7, 10-Hexadecadienoyl Carnitine
   3-Hydroxy Trans7,10-Hexadecadienoyl Carnitine [extracellular] -> 3-Hydroxy Trans7,10-Hexadecadienoyl Carnitine [cytosol]

7397. Transport of 3-Hydroxy Trans7, 10-Hexadecadienoyl Carnitine (reversible)
   3-Hydroxy Trans7,10-Hexadecadienoyl Carnitine [cytosol] -> 3-Hydroxy Trans7,10-Hexadecadienoyl Carnitine [extracellular]

7398. Transport of 3-Hydroxy Trans5, 8Tetradecadienoyl Carnitine
   3-Hydroxy Trans5,8Tetradecadienoyl Carnitine [extracellular] -> 3-Hydroxy Trans5,8Tetradecadienoyl Carnitine [cytosol]

7399. Transport of 3-Hydroxy Trans5, 8Tetradecadienoyl Carnitine (reversible)
   3-Hydroxy Trans5,8Tetradecadienoyl Carnitine [cytosol] -> 3-Hydroxy Trans5,8Tetradecadienoyl Carnitine [extracellular]

7400. Transport of Decenoyl Carnitine
   Decenoyl Carnitine [extracellular] -> Decenoyl Carnitine [cytosol]

7401. Transport of Decenoyl Carnitine (reversible)
   Decenoyl Carnitine [cytosol] -> Decenoyl Carnitine [extracellular]

7402. Transport of Decanoyl Carnitine
   Decanoyl Carnitine [extracellular] -> Decanoyl Carnitine [cytosol]

7403. Transport of Decanoyl Carnitine (reversible)
   Decanoyl Carnitine [cytosol] -> Decanoyl Carnitine [extracellular]

7404. Transport of Sebacoyl Carnitine
   Sebacoyl Carnitine [extracellular] -> Sebacoyl Carnitine [cytosol]

7405. Transport of Sebacoyl Carnitine (reversible)
   Sebacoyl Carnitine [cytosol] -> Sebacoyl Carnitine [extracellular]

7406. Transport of Dodecanedioyl Carnitine
   Dodecanedioyl Carnitine [extracellular] -> Dodecanedioyl Carnitine [cytosol]

7407. Transport of Dodecanedioyl Carnitine (reversible)
   Dodecanedioyl Carnitine [cytosol] -> Dodecanedioyl Carnitine [extracellular]

7408. Transport of Hexadecanedioic Acid Mono-L-Carnitine Ester
   Hexadecanedioic Acid Mono-L-Carnitine Ester [extracellular] -> Hexadecanedioic Acid Mono-L-Carnitine Ester [cytosol]

7409. Transport of Hexadecanedioic Acid Mono-L-Carnitine Ester (reversible)
   Hexadecanedioic Acid Mono-L-Carnitine Ester [cytosol] -> Hexadecanedioic Acid Mono-L-Carnitine Ester [extracellular]

7410. Transport of Malonyl Carnitine
   Malonyl Carnitine [extracellular] -> Malonyl Carnitine [cytosol]

7411. Transport of Malonyl Carnitine (reversible)
   Malonyl Carnitine [cytosol] -> Malonyl Carnitine [extracellular]

7412. Transport of Succinyl Carnitine
   Succinyl Carnitine [extracellular] -> Succinyl Carnitine [cytosol]

7413. Transport of Succinyl Carnitine (reversible)
   Succinyl Carnitine [cytosol] -> Succinyl Carnitine [extracellular]

7414. Transport of Tiglyl Carnitine
   Tiglyl Carnitine [extracellular] -> Tiglyl Carnitine [cytosol]

7415. Transport of Tiglyl Carnitine (reversible)
   Tiglyl Carnitine [cytosol] -> Tiglyl Carnitine [extracellular]

7416. Transport of Glutaryl Carnitine
   Glutaryl Carnitine [extracellular] -> Glutaryl Carnitine [cytosol]

7417. Transport of Glutaryl Carnitine (reversible)
   Glutaryl Carnitine [cytosol] -> Glutaryl Carnitine [extracellular]

7418. Transport of Adipoyl Carnitine
   Adipoyl Carnitine [extracellular] -> Adipoyl Carnitine [cytosol]

7419. Transport of Adipoyl Carnitine (reversible)
   Adipoyl Carnitine [cytosol] -> Adipoyl Carnitine [extracellular]

7420. Transport of Octenoyl Carnitine
   Octenoyl Carnitine [extracellular] -> Octenoyl Carnitine [cytosol]

7421. Transport of Octenoyl Carnitine (reversible)
   Octenoyl Carnitine [cytosol] -> Octenoyl Carnitine [extracellular]

7422. Transport of Octanoyl Carnitine
   L-octanoylcarnitine [extracellular] -> L-octanoylcarnitine [cytosol]

7423. Transport of Octanoyl Carnitine (reversible)
   L-octanoylcarnitine [cytosol] -> L-octanoylcarnitine [extracellular]

7424. Transport of Suberyl Carnitine
   Suberyl Carnitine [extracellular] -> Suberyl Carnitine [cytosol]

7425. Transport of Suberyl Carnitine (reversible)
   Suberyl Carnitine [cytosol] -> Suberyl Carnitine [extracellular]

7426. Transport of Lauroyl Carnitine
   Lauroyl Carnitine [extracellular] -> Lauroyl Carnitine [cytosol]

7427. Transport of Lauroyl Carnitine (reversible)
   Lauroyl Carnitine [cytosol] -> Lauroyl Carnitine [extracellular]

7428. Transport of Dodecenoyl Carnitine
   Dodecenoyl Carnitine [extracellular] -> Dodecenoyl Carnitine [cytosol]

7429. Transport of Dodecenoyl Carnitine (reversible)
   Dodecenoyl Carnitine [cytosol] -> Dodecenoyl Carnitine [extracellular]

7430. Transport of Decadienoyl Carnitine
   Decadienoyl Carnitine [extracellular] -> Decadienoyl Carnitine [cytosol]

7431. Transport of Decadienoyl Carnitine (reversible)
   Decadienoyl Carnitine [cytosol] -> Decadienoyl Carnitine [extracellular]

7432. Transport of Isovaleryl Carnitine
   Isovaleryl Carnitine [extracellular] -> Isovaleryl Carnitine [cytosol]

7433. Transport of Isovaleryl Carnitine (reversible)
   Isovaleryl Carnitine [cytosol] -> Isovaleryl Carnitine [extracellular]

7434. Transport of Tetradecadienoyl Carnitine
   Tetradecadienoyl Carnitine [extracellular] -> Tetradecadienoyl Carnitine [cytosol]

7435. Transport of Tetradecadienoyl Carnitine (reversible)
   Tetradecadienoyl Carnitine [cytosol] -> Tetradecadienoyl Carnitine [extracellular]

7436. Transport of Tetradecenoyl Carnitine
   Tetradecenoyl Carnitine [extracellular] -> Tetradecenoyl Carnitine [cytosol]

7437. Transport of Tetradecenoyl Carnitine (reversible)
   Tetradecenoyl Carnitine [cytosol] -> Tetradecenoyl Carnitine [extracellular]

7438. Transport of Phenylacetylglycine, Mitochondrial
   Phenylacetylglycine [mitochondria] -> Phenylacetylglycine [cytosol]

7439. Transport of Phenylacetylglycine, Mitochondrial (reversible)
   Phenylacetylglycine [cytosol] -> Phenylacetylglycine [mitochondria]

7440. Transport of Hexanoate (N-C6:0), Mitochondrial
   Hexanoate (N-C6:0) [mitochondria] -> Hexanoate (N-C6:0) [cytosol]

7441. Transport of Hexanoate (N-C6:0), Extracellular
   Hexanoate (N-C6:0) [cytosol] -> Hexanoate (N-C6:0) [extracellular]

7442. Transport of Hexanoate (N-C6:0), Extracellular (reversible)
   Hexanoate (N-C6:0) [extracellular] -> Hexanoate (N-C6:0) [cytosol]

7443. Transport of Hexanoate (N-C6:0), Mitochondrial (reversible)
   Hexanoate (N-C6:0) [cytosol] -> Hexanoate (N-C6:0) [mitochondria]

7444. Transport of Hexanoate (N-C6:0), Peroxisome (reversible)
   Hexanoate (N-C6:0) [cytosol] -> Hexanoate (N-C6:0) [peroxisome]

7445. Transport of Hexanoate (N-C6:0), Peroxisome
   Hexanoate (N-C6:0) [peroxisome] -> Hexanoate (N-C6:0) [cytosol]

7446. Extracellular Transport of gncore  1
   glcnac-alpha-1,4-core 1 [cytosol] -> glcnac-alpha-1,4-core 1 [extracellular]

7447. Extracellular Transport of gncore  1 (reversible)
   glcnac-alpha-1,4-core 1 [extracellular] -> glcnac-alpha-1,4-core 1 [cytosol]

7448. Transport of gncore  1, Golgi Apparatus (reversible)
   glcnac-alpha-1,4-core 1 [cytosol] -> glcnac-alpha-1,4-core 1 [Golgi apparatus]

7449. Transport of gncore  1, Golgi Apparatus
   glcnac-alpha-1,4-core 1 [Golgi apparatus] -> glcnac-alpha-1,4-core 1 [cytosol]

7450. Transport of Homocystine
   L-Homocystine [cytosol] -> L-Homocystine [extracellular]

7451. Transport of Homocystine (reversible)
   L-Homocystine [extracellular] -> L-Homocystine [cytosol]

7452. Homocysteine Transport, Extracellular
   homocysteine [extracellular] -> homocysteine [cytosol]

7453. Homocysteine Transport, Extracellular (reversible)
   homocysteine [cytosol] -> homocysteine [extracellular]

7454. Galactosamine Import
   D-Galactosamine [extracellular] -> D-Galactosamine [cytosol]

7455. Galactosamine Import (reversible)
   D-Galactosamine [cytosol] -> D-Galactosamine [extracellular]

7456. Menaquinone Secretion/ Uptake (Menaquinone 10)
   Menaquinone-10 [cytosol] -> Menaquinone-10 [extracellular]

7457. Menaquinone Secretion/ Uptake (Menaquinone 10) (reversible)
   Menaquinone-10 [extracellular] -> Menaquinone-10 [cytosol]

7458. Menaquinone Secretion/ Uptake (Menaquinone 11)
   Menaquinone-11 [cytosol] -> Menaquinone-11 [extracellular]

7459. Menaquinone Secretion/ Uptake (Menaquinone 11) (reversible)
   Menaquinone-11 [extracellular] -> Menaquinone-11 [cytosol]

7460. Menaquinone Secretion/ Uptake (Menaquinone 7)
   Menaquinone-7 [cytosol] -> Menaquinone-7 [extracellular]

7461. Menaquinone Secretion/ Uptake (Menaquinone 7) (reversible)
   Menaquinone-7 [extracellular] -> Menaquinone-7 [cytosol]

7462. Menaquinone Secretion/ Uptake (Menaquinone 9)
   Menaquinone-9 [cytosol] -> Menaquinone-9 [extracellular]

7463. Menaquinone Secretion/ Uptake (Menaquinone 9) (reversible)
   Menaquinone-9 [extracellular] -> Menaquinone-9 [cytosol]

7464. De-Fuc Form of Pa6 (W/O Peptide Linkage) Transport, Lysosome to Extracellular
   de-Fuc form of PA6 (wo peptide linkage) [extracellular] -> de-Fuc form of PA6 (wo peptide linkage) [cytosol]

7465. De-Fuc Form of Pa6 (W/O Peptide Linkage) Transport, Lysosome to Extracellular (reversible)
   de-Fuc form of PA6 (wo peptide linkage) [cytosol] -> de-Fuc form of PA6 (wo peptide linkage) [extracellular]

7466. Lipoamide Transport, EC 3.1.1.23
   H+ [extracellular] + lipoamide [extracellular] -> H+ [cytosol] + lipoamide [cytosol]

7467. Transport of Lipoamide, Mitochondrial
   lipoamide [cytosol] + H+ [inner mitochondria] -> H+ [mitochondria] + lipoamide [mitochondria]

7468. Lipoamide Transport (reversible), EC 3.1.1.23
   H+ [cytosol] + lipoamide [cytosol] -> H+ [extracellular] + lipoamide [extracellular]

7469. Transport of Phosphatidyl Glycerol Phosphate, Mitochondrial, EC 6.2.1.2
   PGP-CL pool [mitochondria] -> PGP-CL pool [cytosol]

7470. Transport of Phosphatidyl Glycerol Phosphate, Mitochondrial (reversible), EC 6.2.1.2
   PGP-CL pool [cytosol] -> PGP-CL pool [mitochondria]

7471. Transport of O-Methylhippurate, Extracellular
   O-methylhippurate [cytosol] -> O-methylhippurate [extracellular]

7472. Transport of O-Methylhippurate, Extracellular (reversible)
   O-methylhippurate [extracellular] -> O-methylhippurate [cytosol]

7473. Transport of Phosphorylase-Limit Dextrin
   glycogenin G4G4 [cytosol] -> glycogenin G4G4 [extracellular]

7474. Transport of Phosphorylase-Limit Dextrin (reversible)
   glycogenin G4G4 [extracellular] -> glycogenin G4G4 [cytosol]

7475. Transport of 5Beta-Cholestane-3Alpha, 7Alpha, 26-Triol, Active Transport
   5beta-cholestane-3alpha,7alpha,26-triol [cytosol] + ATP [cytosol] + H2O [cytosol] -> ADP [cytosol] + H+ [cytosol] + Pi [cytosol] + 5beta-cholestane-3alpha,7alpha,26-triol [extracellular]
   Genes: ABCB11 or ABCC3 or ABCC11

7476. Transport of 5Beta-Cholestane-3Alpha, 7Alpha, 26-Triol, Sodium Symport (reversible)
   Na+ [extracellular] + 5beta-cholestane-3alpha,7alpha,26-triol [extracellular] -> 5beta-cholestane-3alpha,7alpha,26-triol [cytosol] + Na+ [cytosol]
   Genes: SLC10A1

7477. Transport of 5Beta-Cholestane-3Alpha, 7Alpha, 26-Triol, Sodium Symport
   5beta-cholestane-3alpha,7alpha,26-triol [cytosol] + Na+ [cytosol] -> Na+ [extracellular] + 5beta-cholestane-3alpha,7alpha,26-triol [extracellular]
   Genes: SLC10A1

7478. Transport of 7-Ketolithocholate, Active Transport
   ATP [cytosol] + H2O [cytosol] + 7-Ketolithocholate [cytosol] -> ADP [cytosol] + H+ [cytosol] + Pi [cytosol] + 7-Ketolithocholate [extracellular]
   Genes: ABCB11 or ABCC3 or ABCC11

7479. Transport of 7-Ketolithocholate, Sodium Symport (reversible)
   Na+ [extracellular] + 7-Ketolithocholate [extracellular] -> Na+ [cytosol] + 7-Ketolithocholate [cytosol]
   Genes: SLC10A1

7480. Transport of 7-Ketolithocholate, Sodium Symport
   Na+ [cytosol] + 7-Ketolithocholate [cytosol] -> Na+ [extracellular] + 7-Ketolithocholate [extracellular]
   Genes: SLC10A1

7481. Menaquinone Secretion/ Uptake (Menaquinone 8)
   Menaquinone-8 [cytosol] -> Menaquinone-8 [extracellular]

7482. Menaquinone Secretion/ Uptake (Menaquinone 8) (reversible)
   Menaquinone-8 [extracellular] -> Menaquinone-8 [cytosol]

7483. Transport of Phenylpyruvate via Proton Symport
   H+ [extracellular] + phenylpyruvate [extracellular] -> H+ [cytosol] + phenylpyruvate [cytosol]
   Genes: SLC16A7 or SLC16A3 or SLC16A1

7484. Transport of Phenylpyruvate via Proton Symport (reversible)
   H+ [cytosol] + phenylpyruvate [cytosol] -> H+ [extracellular] + phenylpyruvate [extracellular]
   Genes: SLC16A7 or SLC16A3 or SLC16A1

7485. Transport of Phenylpyruvate via Proton Symport, Mitochondrial (reversible)
   H+ [cytosol] + phenylpyruvate [cytosol] -> H+ [mitochondria] + phenylpyruvate [mitochondria]
   Genes: MPC1 and MPC2

7486. Transport of Phenylpyruvate via Proton Symport, Mitochondrial
   H+ [mitochondria] + phenylpyruvate [mitochondria] -> H+ [cytosol] + phenylpyruvate [cytosol]
   Genes: MPC1 and MPC2

7487. Transport of 2-Hydroxy-3-Methyl-Valerate
   2-Hydroxy-3-Methyl-Valerate [cytosol] -> 2-Hydroxy-3-Methyl-Valerate [extracellular]

7488. Transport of 2-Hydroxy-3-Methyl-Valerate (reversible)
   2-Hydroxy-3-Methyl-Valerate [extracellular] -> 2-Hydroxy-3-Methyl-Valerate [cytosol]

7489. Transport of 2-Hydroxy-Isovalerate
   2-Hydroxy-Isovalerate [cytosol] -> 2-Hydroxy-Isovalerate [extracellular]

7490. Transport of 2-Hydroxy-Isovalerate (reversible)
   2-Hydroxy-Isovalerate [extracellular] -> 2-Hydroxy-Isovalerate [cytosol]

7491. Transport of 1-Palmitoylglycerophosphoinositol
   1-Palmitoylglycerophosphoinositol [cytosol] -> 1-Palmitoylglycerophosphoinositol [extracellular]

7492. Transport of 1-Palmitoylglycerophosphoinositol, Vescicular
   1-Palmitoylglycerophosphoinositol [extracellular] -> 1-Palmitoylglycerophosphoinositol [cytosol]

7493. Transport of 1-Arachidonoylglycerophosphoinositol
   1-Arachidonoylglycerophosphoinositol [cytosol] -> 1-Arachidonoylglycerophosphoinositol [extracellular]

7494. Transport of 1-Arachidonoylglycerophosphoinositol, Vescicular
   1-Arachidonoylglycerophosphoinositol [extracellular] -> 1-Arachidonoylglycerophosphoinositol [cytosol]

7495. Transport of 1-Stearoylglycerophosphoinositol
   1-Stearoylglycerophosphoinositol [cytosol] -> 1-Stearoylglycerophosphoinositol [extracellular]

7496. Transport of 1-Stearoylglycerophosphoinositol, Vescicular
   1-Stearoylglycerophosphoinositol [extracellular] -> 1-Stearoylglycerophosphoinositol [cytosol]

7497. Transport of Sphingomyelin (D18:0/24:1)
   Sm (D18:0/24:1), Sphingomyelin [cytosol] -> Sm (D18:0/24:1), Sphingomyelin [extracellular]

7498. Transport of Sphingomyelin (D18:0/24:1) Vescicular Transport, EC 3.6.3.1
   Sm (D18:0/24:1), Sphingomyelin [extracellular] -> Sm (D18:0/24:1), Sphingomyelin [cytosol]

7499. Transport of Sphingomyelin (D18:0/24:1), Active Transport (arm)
   ATP + H2O + Sm (D18:0/24:1), Sphingomyelin -> pmet_SPHMYLN180241_hs_ATPt  (cytosol)
   Genes: ABCB1 or ABCC1

7500. Transport of Sphingomyelin (D18:0/24:1), Active Transport (No1)
   9.4162e-05 prot_P08183 [cytosol] + pmet_SPHMYLN180241_hs_ATPt [cytosol] -> ADP [cytosol] + H+ [cytosol] + Pi [cytosol] + Sm (D18:0/24:1), Sphingomyelin [extracellular]
   Genes: ABCB1

7501. Transport of Sphingomyelin (D18:0/24:1), Active Transport (No2)
   9.4162e-05 prot_P33527 [cytosol] + pmet_SPHMYLN180241_hs_ATPt [cytosol] -> ADP [cytosol] + H+ [cytosol] + Pi [cytosol] + Sm (D18:0/24:1), Sphingomyelin [extracellular]
   Genes: ABCC1

7502. Transport of Sphingomyelin (D18:1/14:0)
   Sm (D18:1/14:0), Sphingomyelin [cytosol] -> Sm (D18:1/14:0), Sphingomyelin [extracellular]

7503. Transport of Sphingomyelin (D18:1/14:0), Vescicular Transport, EC 3.6.3.1
   Sm (D18:1/14:0), Sphingomyelin [extracellular] -> Sm (D18:1/14:0), Sphingomyelin [cytosol]

7504. Transport of Sphingomyelin (D18:1/14:0), Active Transport (arm)
   ATP + H2O + Sm (D18:1/14:0), Sphingomyelin -> pmet_SPHMYLN18114_hs_ATPt  (cytosol)
   Genes: ABCB1 or ABCC1

7505. Transport of Sphingomyelin (D18:1/14:0), Active Transport (No1)
   9.4162e-05 prot_P08183 [cytosol] + pmet_SPHMYLN18114_hs_ATPt [cytosol] -> ADP [cytosol] + H+ [cytosol] + Pi [cytosol] + Sm (D18:1/14:0), Sphingomyelin [extracellular]
   Genes: ABCB1

7506. Transport of Sphingomyelin (D18:1/14:0), Active Transport (No2)
   9.4162e-05 prot_P33527 [cytosol] + pmet_SPHMYLN18114_hs_ATPt [cytosol] -> ADP [cytosol] + H+ [cytosol] + Pi [cytosol] + Sm (D18:1/14:0), Sphingomyelin [extracellular]
   Genes: ABCC1

7507. Transport of Sphingomyelin (D18:1/15:0)
   Sm (D18:1/15:0), Sphingomyelin [cytosol] -> Sm (D18:1/15:0), Sphingomyelin [extracellular]

7508. Transport of Sphingomyelin (D18:1/15:0), Vescicular Transport, EC 3.6.3.1
   Sm (D18:1/15:0), Sphingomyelin [extracellular] -> Sm (D18:1/15:0), Sphingomyelin [cytosol]

7509. Transport of Sphingomyelin (D18:1/15:0), Active Transport (arm)
   ATP + H2O + Sm (D18:1/15:0), Sphingomyelin -> pmet_SPHMYLN18115_hs_ATPt  (cytosol)
   Genes: ABCB1 or ABCC1

7510. Transport of Sphingomyelin (D18:1/15:0), Active Transport (No1)
   9.4162e-05 prot_P08183 [cytosol] + pmet_SPHMYLN18115_hs_ATPt [cytosol] -> ADP [cytosol] + H+ [cytosol] + Pi [cytosol] + Sm (D18:1/15:0), Sphingomyelin [extracellular]
   Genes: ABCB1

7511. Transport of Sphingomyelin (D18:1/15:0), Active Transport (No2)
   9.4162e-05 prot_P33527 [cytosol] + pmet_SPHMYLN18115_hs_ATPt [cytosol] -> ADP [cytosol] + H+ [cytosol] + Pi [cytosol] + Sm (D18:1/15:0), Sphingomyelin [extracellular]
   Genes: ABCC1

7512. Transport of Sphingomyelin (D18:1/16:0)
   Sm (D18:1/16:0), Sphingomyelin [cytosol] -> Sm (D18:1/16:0), Sphingomyelin [extracellular]

7513. Transport of Sphingomyelin (D18:1/16:0), Vescicular Transport, EC 3.6.3.1
   Sm (D18:1/16:0), Sphingomyelin [extracellular] -> Sm (D18:1/16:0), Sphingomyelin [cytosol]

7514. Transport of Sphingomyelin (D18:1/16:0), Active Transport (arm)
   ATP + H2O + Sm (D18:1/16:0), Sphingomyelin -> pmet_SPHMYLN18116_hs_ATPt  (cytosol)
   Genes: ABCB1 or ABCC1

7515. Transport of Sphingomyelin (D18:1/16:0), Active Transport (No1)
   9.4162e-05 prot_P08183 [cytosol] + pmet_SPHMYLN18116_hs_ATPt [cytosol] -> ADP [cytosol] + H+ [cytosol] + Pi [cytosol] + Sm (D18:1/16:0), Sphingomyelin [extracellular]
   Genes: ABCB1

7516. Transport of Sphingomyelin (D18:1/16:0), Active Transport (No2)
   9.4162e-05 prot_P33527 [cytosol] + pmet_SPHMYLN18116_hs_ATPt [cytosol] -> ADP [cytosol] + H+ [cytosol] + Pi [cytosol] + Sm (D18:1/16:0), Sphingomyelin [extracellular]
   Genes: ABCC1

7517. Transport of Sphingomyelin (D18:1/16:1)
   Sm (D18:1/16:1), Sphingomyelin [cytosol] -> Sm (D18:1/16:1), Sphingomyelin [extracellular]

7518. Transport of Sphingomyelin (D18:1/16:1), Vescicular Transport, EC 3.6.3.1
   Sm (D18:1/16:1), Sphingomyelin [extracellular] -> Sm (D18:1/16:1), Sphingomyelin [cytosol]

7519. Transport of Sphingomyelin (D18:1/16:1), Active Transport (arm)
   ATP + H2O + Sm (D18:1/16:1), Sphingomyelin -> pmet_SPHMYLN181161_hs_ATPt  (cytosol)
   Genes: ABCB1 or ABCC1

7520. Transport of Sphingomyelin (D18:1/16:1), Active Transport (No1)
   9.4162e-05 prot_P08183 [cytosol] + pmet_SPHMYLN181161_hs_ATPt [cytosol] -> ADP [cytosol] + H+ [cytosol] + Pi [cytosol] + Sm (D18:1/16:1), Sphingomyelin [extracellular]
   Genes: ABCB1

7521. Transport of Sphingomyelin (D18:1/16:1), Active Transport (No2)
   9.4162e-05 prot_P33527 [cytosol] + pmet_SPHMYLN181161_hs_ATPt [cytosol] -> ADP [cytosol] + H+ [cytosol] + Pi [cytosol] + Sm (D18:1/16:1), Sphingomyelin [extracellular]
   Genes: ABCC1

7522. Transport of Sphingomyelin (D18:1/17:0), EC 2.3.1.13
   Sm (D18:1/17:0), Sphingomyelin [cytosol] -> Sm (D18:1/17:0), Sphingomyelin [extracellular]

7523. Transport of Sphingomyelin (D18:1/17:0), Vescicular, EC 3.6.3.1
   Sm (D18:1/17:0), Sphingomyelin [extracellular] -> Sm (D18:1/17:0), Sphingomyelin [cytosol]

7524. Transport of Sphingomyelin (D18:1/17:0), Active (arm)
   ATP + H2O + Sm (D18:1/17:0), Sphingomyelin -> pmet_SPHMYLN18117_hs_ATPt  (cytosol)
   Genes: ABCB1 or ABCC1

7525. Transport of Sphingomyelin (D18:1/17:0), Active (No1)
   9.4162e-05 prot_P08183 [cytosol] + pmet_SPHMYLN18117_hs_ATPt [cytosol] -> ADP [cytosol] + H+ [cytosol] + Pi [cytosol] + Sm (D18:1/17:0), Sphingomyelin [extracellular]
   Genes: ABCB1

7526. Transport of Sphingomyelin (D18:1/17:0), Active (No2)
   9.4162e-05 prot_P33527 [cytosol] + pmet_SPHMYLN18117_hs_ATPt [cytosol] -> ADP [cytosol] + H+ [cytosol] + Pi [cytosol] + Sm (D18:1/17:0), Sphingomyelin [extracellular]
   Genes: ABCC1

7527. Transport of Sphingomyelin (D18:1/18:0)
   Sm (D18:1/18:0), Sphingomyelin [cytosol] -> Sm (D18:1/18:0), Sphingomyelin [extracellular]

7528. Transport of Sphingomyelin (D18:1/18:0), Vescicular
   Sm (D18:1/18:0), Sphingomyelin [extracellular] -> Sm (D18:1/18:0), Sphingomyelin [cytosol]

7529. Transport of Sphingomyelin (D18:1/18:0), Active (arm)
   ATP + H2O + Sm (D18:1/18:0), Sphingomyelin -> pmet_SPHMYLN18118_hs_ATPt  (cytosol)
   Genes: ABCB1 or ABCC1

7530. Transport of Sphingomyelin (D18:1/18:0), Active (No1)
   9.4162e-05 prot_P08183 [cytosol] + pmet_SPHMYLN18118_hs_ATPt [cytosol] -> ADP [cytosol] + H+ [cytosol] + Pi [cytosol] + Sm (D18:1/18:0), Sphingomyelin [extracellular]
   Genes: ABCB1

7531. Transport of Sphingomyelin (D18:1/18:0), Active (No2)
   9.4162e-05 prot_P33527 [cytosol] + pmet_SPHMYLN18118_hs_ATPt [cytosol] -> ADP [cytosol] + H+ [cytosol] + Pi [cytosol] + Sm (D18:1/18:0), Sphingomyelin [extracellular]
   Genes: ABCC1

7532. Transport of Sphingomyelin (D18:1/18:1)
   Sm (D18:1/18:1), Sphingomyelin [cytosol] -> Sm (D18:1/18:1), Sphingomyelin [extracellular]

7533. Transport of Sphingomyelin (D18:1/18:1), Vescicular
   Sm (D18:1/18:1), Sphingomyelin [extracellular] -> Sm (D18:1/18:1), Sphingomyelin [cytosol]

7534. Transport of Sphingomyelin (D18:1/18:1), Active (arm)
   ATP + H2O + Sm (D18:1/18:1), Sphingomyelin -> pmet_SPHMYLN181181_hs_ATPt  (cytosol)
   Genes: ABCB1 or ABCC1

7535. Transport of Sphingomyelin (D18:1/18:1), Active (No1)
   9.4162e-05 prot_P08183 [cytosol] + pmet_SPHMYLN181181_hs_ATPt [cytosol] -> ADP [cytosol] + H+ [cytosol] + Pi [cytosol] + Sm (D18:1/18:1), Sphingomyelin [extracellular]
   Genes: ABCB1

7536. Transport of Sphingomyelin (D18:1/18:1), Active (No2)
   9.4162e-05 prot_P33527 [cytosol] + pmet_SPHMYLN181181_hs_ATPt [cytosol] -> ADP [cytosol] + H+ [cytosol] + Pi [cytosol] + Sm (D18:1/18:1), Sphingomyelin [extracellular]
   Genes: ABCC1

7537. Transport of Sphingomyelin (D18:1/20:0)
   Sm (D18:1/20:0), Sphingomyelin [cytosol] -> Sm (D18:1/20:0), Sphingomyelin [extracellular]

7538. Transport of Sphingomyelin (D18:1/20:0), Vescicular
   Sm (D18:1/20:0), Sphingomyelin [extracellular] -> Sm (D18:1/20:0), Sphingomyelin [cytosol]

7539. Transport of Sphingomyelin (D18:1/20:0), Active (arm)
   ATP + H2O + Sm (D18:1/20:0), Sphingomyelin -> pmet_SPHMYLN18120_hs_ATPt  (cytosol)
   Genes: ABCB1 or ABCC1

7540. Transport of Sphingomyelin (D18:1/20:0), Active (No1)
   9.4162e-05 prot_P08183 [cytosol] + pmet_SPHMYLN18120_hs_ATPt [cytosol] -> ADP [cytosol] + H+ [cytosol] + Pi [cytosol] + Sm (D18:1/20:0), Sphingomyelin [extracellular]
   Genes: ABCB1

7541. Transport of Sphingomyelin (D18:1/20:0), Active (No2)
   9.4162e-05 prot_P33527 [cytosol] + pmet_SPHMYLN18120_hs_ATPt [cytosol] -> ADP [cytosol] + H+ [cytosol] + Pi [cytosol] + Sm (D18:1/20:0), Sphingomyelin [extracellular]
   Genes: ABCC1

7542. Transport of Sphingomyelin (D18:1/20:1)
   Sm (D18:1/20:1), Sphingomyelin [cytosol] -> Sm (D18:1/20:1), Sphingomyelin [extracellular]

7543. Transport of Sphingomyelin (D18:1/20:1), Vescicular
   Sm (D18:1/20:1), Sphingomyelin [extracellular] -> Sm (D18:1/20:1), Sphingomyelin [cytosol]

7544. Transport of Sphingomyelin (D18:1/20:1), Active (arm)
   ATP + H2O + Sm (D18:1/20:1), Sphingomyelin -> pmet_SPHMYLN181201_hs_ATPt  (cytosol)
   Genes: ABCB1 or ABCC1

7545. Transport of Sphingomyelin (D18:1/20:1), Active (No1)
   9.4162e-05 prot_P08183 [cytosol] + pmet_SPHMYLN181201_hs_ATPt [cytosol] -> ADP [cytosol] + H+ [cytosol] + Pi [cytosol] + Sm (D18:1/20:1), Sphingomyelin [extracellular]
   Genes: ABCB1

7546. Transport of Sphingomyelin (D18:1/20:1), Active (No2)
   9.4162e-05 prot_P33527 [cytosol] + pmet_SPHMYLN181201_hs_ATPt [cytosol] -> ADP [cytosol] + H+ [cytosol] + Pi [cytosol] + Sm (D18:1/20:1), Sphingomyelin [extracellular]
   Genes: ABCC1

7547. Transport of Sphingomyelin (D18:1/21:0)
   Sm (D18:1/21:0), Sphingomyelin [cytosol] -> Sm (D18:1/21:0), Sphingomyelin [extracellular]

7548. Transport of Sphingomyelin (D18:1/21:0), Vescicular
   Sm (D18:1/21:0), Sphingomyelin [extracellular] -> Sm (D18:1/21:0), Sphingomyelin [cytosol]

7549. Transport of Sphingomyelin (D18:1/21:0), Active (arm)
   ATP + H2O + Sm (D18:1/21:0), Sphingomyelin -> pmet_SPHMYLN18121_hs_ATPt  (cytosol)
   Genes: ABCB1 or ABCC1

7550. Transport of Sphingomyelin (D18:1/21:0), Active (No1)
   9.4162e-05 prot_P08183 [cytosol] + pmet_SPHMYLN18121_hs_ATPt [cytosol] -> ADP [cytosol] + H+ [cytosol] + Pi [cytosol] + Sm (D18:1/21:0), Sphingomyelin [extracellular]
   Genes: ABCB1

7551. Transport of Sphingomyelin (D18:1/21:0), Active (No2)
   9.4162e-05 prot_P33527 [cytosol] + pmet_SPHMYLN18121_hs_ATPt [cytosol] -> ADP [cytosol] + H+ [cytosol] + Pi [cytosol] + Sm (D18:1/21:0), Sphingomyelin [extracellular]
   Genes: ABCC1

7552. Transport of Sphingomyelin (D18:1/22:0)
   Sm (D18:1/22:0), Sphingomyelin [cytosol] -> Sm (D18:1/22:0), Sphingomyelin [extracellular]

7553. Transport of Sphingomyelin (D18:1/22:0), Vescicular Transport
   Sm (D18:1/22:0), Sphingomyelin [extracellular] -> Sm (D18:1/22:0), Sphingomyelin [cytosol]

7554. Transport of Sphingomyelin (D18:1/22:0), Active Transport (arm)
   ATP + H2O + Sm (D18:1/22:0), Sphingomyelin -> pmet_SPHMYLN18122_hs_ATPt  (cytosol)
   Genes: ABCB1 or ABCC1

7555. Transport of Sphingomyelin (D18:1/22:0), Active Transport (No1)
   9.4162e-05 prot_P08183 [cytosol] + pmet_SPHMYLN18122_hs_ATPt [cytosol] -> ADP [cytosol] + H+ [cytosol] + Pi [cytosol] + Sm (D18:1/22:0), Sphingomyelin [extracellular]
   Genes: ABCB1

7556. Transport of Sphingomyelin (D18:1/22:0), Active Transport (No2)
   9.4162e-05 prot_P33527 [cytosol] + pmet_SPHMYLN18122_hs_ATPt [cytosol] -> ADP [cytosol] + H+ [cytosol] + Pi [cytosol] + Sm (D18:1/22:0), Sphingomyelin [extracellular]
   Genes: ABCC1

7557. Transport of Sphingomyelin (D18:1/22:1), EC 2.3.1.13
   Sm (D18:1/22:1), Sphingomyelin [cytosol] -> Sm (D18:1/22:1), Sphingomyelin [extracellular]

7558. Transport of Sphingomyelin (D18:1/22:1), Vescicular
   Sm (D18:1/22:1), Sphingomyelin [extracellular] -> Sm (D18:1/22:1), Sphingomyelin [cytosol]

7559. Transport of Sphingomyelin (D18:1/22:1), Active (arm)
   ATP + H2O + Sm (D18:1/22:1), Sphingomyelin -> pmet_SPHMYLN181221_hs_ATPt  (cytosol)
   Genes: ABCB1 or ABCC1

7560. Transport of Sphingomyelin (D18:1/22:1), Active (No1)
   9.4162e-05 prot_P08183 [cytosol] + pmet_SPHMYLN181221_hs_ATPt [cytosol] -> ADP [cytosol] + H+ [cytosol] + Pi [cytosol] + Sm (D18:1/22:1), Sphingomyelin [extracellular]
   Genes: ABCB1

7561. Transport of Sphingomyelin (D18:1/22:1), Active (No2)
   9.4162e-05 prot_P33527 [cytosol] + pmet_SPHMYLN181221_hs_ATPt [cytosol] -> ADP [cytosol] + H+ [cytosol] + Pi [cytosol] + Sm (D18:1/22:1), Sphingomyelin [extracellular]
   Genes: ABCC1

7562. Transport of Sphingomyelin (D18:1/23:0)
   Sm (D18:1/23:0), Sphingomyelin [cytosol] -> Sm (D18:1/23:0), Sphingomyelin [extracellular]

7563. Transport of Sphingomyelin (D18:1/23:0), Vescicular
   Sm (D18:1/23:0), Sphingomyelin [extracellular] -> Sm (D18:1/23:0), Sphingomyelin [cytosol]

7564. Transport of Sphingomyelin (D18:1/23:0), Active (arm)
   ATP + H2O + Sm (D18:1/23:0), Sphingomyelin -> pmet_SPHMYLN18123_hs_ATPt  (cytosol)
   Genes: ABCB1 or ABCC1

7565. Transport of Sphingomyelin (D18:1/23:0), Active (No1)
   9.4162e-05 prot_P08183 [cytosol] + pmet_SPHMYLN18123_hs_ATPt [cytosol] -> ADP [cytosol] + H+ [cytosol] + Pi [cytosol] + Sm (D18:1/23:0), Sphingomyelin [extracellular]
   Genes: ABCB1

7566. Transport of Sphingomyelin (D18:1/23:0), Active (No2)
   9.4162e-05 prot_P33527 [cytosol] + pmet_SPHMYLN18123_hs_ATPt [cytosol] -> ADP [cytosol] + H+ [cytosol] + Pi [cytosol] + Sm (D18:1/23:0), Sphingomyelin [extracellular]
   Genes: ABCC1

7567. Transport of Sphingomyelin (D18:0/24:0)
   Sm (D18:0/24:0), Sphingomyelin [cytosol] -> Sm (D18:0/24:0), Sphingomyelin [extracellular]

7568. Transport of Sphingomyelin (D18:0/24:0), Vescicular Transport
   Sm (D18:0/24:0), Sphingomyelin [extracellular] -> Sm (D18:0/24:0), Sphingomyelin [cytosol]

7569. Transport of Sphingomyelin (D18:0/24:0), Active Transport (arm)
   ATP + H2O + Sm (D18:0/24:0), Sphingomyelin -> pmet_SPHMYLN1824_hs_ATPt  (cytosol)
   Genes: ABCB1 or ABCC1

7570. Transport of Sphingomyelin (D18:0/24:0), Active Transport (No1)
   9.4162e-05 prot_P08183 [cytosol] + pmet_SPHMYLN1824_hs_ATPt [cytosol] -> ADP [cytosol] + H+ [cytosol] + Pi [cytosol] + Sm (D18:0/24:0), Sphingomyelin [extracellular]
   Genes: ABCB1

7571. Transport of Sphingomyelin (D18:0/24:0), Active Transport (No2)
   9.4162e-05 prot_P33527 [cytosol] + pmet_SPHMYLN1824_hs_ATPt [cytosol] -> ADP [cytosol] + H+ [cytosol] + Pi [cytosol] + Sm (D18:0/24:0), Sphingomyelin [extracellular]
   Genes: ABCC1

7572. Transport of Sphingomyelin (D18:0/25:0)
   Sm (D18:0/25:0), Sphingomyelin [cytosol] -> Sm (D18:0/25:0), Sphingomyelin [extracellular]

7573. Transport of Sphingomyelin (D18:0/25:0), Vescicular Transport
   Sm (D18:0/25:0), Sphingomyelin [extracellular] -> Sm (D18:0/25:0), Sphingomyelin [cytosol]

7574. Transport of Sphingomyelin (D18:0/25:0), Active Transport (arm)
   ATP + H2O + Sm (D18:0/25:0), Sphingomyelin -> pmet_SPHMYLN1825_hs_ATPt  (cytosol)
   Genes: ABCB1 or ABCC1

7575. Transport of Sphingomyelin (D18:0/25:0), Active Transport (No1)
   9.4162e-05 prot_P08183 [cytosol] + pmet_SPHMYLN1825_hs_ATPt [cytosol] -> ADP [cytosol] + H+ [cytosol] + Pi [cytosol] + Sm (D18:0/25:0), Sphingomyelin [extracellular]
   Genes: ABCB1

7576. Transport of Sphingomyelin (D18:0/25:0), Active Transport (No2)
   9.4162e-05 prot_P33527 [cytosol] + pmet_SPHMYLN1825_hs_ATPt [cytosol] -> ADP [cytosol] + H+ [cytosol] + Pi [cytosol] + Sm (D18:0/25:0), Sphingomyelin [extracellular]
   Genes: ABCC1

7577. Transport of 2-Linoleoylglycerophosphocholine, Vescicular
   2-Linoleoylglycerophosphocholine [extracellular] -> 2-Linoleoylglycerophosphocholine [cytosol]

7578. Transport of 2-Linoleoylglycerophosphocholine (arm)
   ATP + H2O + 2-Linoleoylglycerophosphocholine -> pmet_PCHOL2LINL_HSABCt  (cytosol)
   Genes: ABCB4 or ATP8B1 or ATP8B2 or ABCA1 or ATP10A

7579. Transport of 2-Linoleoylglycerophosphocholine (No1)
   9.4162e-05 prot_P21439 [cytosol] + pmet_PCHOL2LINL_HSABCt [cytosol] -> ADP [cytosol] + H+ [cytosol] + Pi [cytosol] + 2-Linoleoylglycerophosphocholine [extracellular]
   Genes: ABCB4

7580. Transport of 2-Linoleoylglycerophosphocholine (No2)
   2.1368e-06 prot_O43520 [cytosol] + pmet_PCHOL2LINL_HSABCt [cytosol] -> ADP [cytosol] + H+ [cytosol] + Pi [cytosol] + 2-Linoleoylglycerophosphocholine [extracellular]
   Genes: ATP8B1

7581. Transport of 2-Linoleoylglycerophosphocholine (No3)
   2.1368e-06 prot_P98198 [cytosol] + pmet_PCHOL2LINL_HSABCt [cytosol] -> ADP [cytosol] + H+ [cytosol] + Pi [cytosol] + 2-Linoleoylglycerophosphocholine [extracellular]
   Genes: ATP8B2

7582. Transport of 2-Linoleoylglycerophosphocholine (No4)
   2.1368e-06 prot_O95477 [cytosol] + pmet_PCHOL2LINL_HSABCt [cytosol] -> ADP [cytosol] + H+ [cytosol] + Pi [cytosol] + 2-Linoleoylglycerophosphocholine [extracellular]
   Genes: ABCA1

7583. Transport of 2-Linoleoylglycerophosphocholine (No5)
   2.1368e-06 prot_O60312 [cytosol] + pmet_PCHOL2LINL_HSABCt [cytosol] -> ADP [cytosol] + H+ [cytosol] + Pi [cytosol] + 2-Linoleoylglycerophosphocholine [extracellular]
   Genes: ATP10A

7584. Transport of 2-Oleoylglycerophosphocholine, Vescicular
   2-Oleoylglycerophosphocholine [extracellular] -> 2-Oleoylglycerophosphocholine [cytosol]

7585. Transport of 2-Oleoylglycerophosphocholine (arm)
   ATP + H2O + 2-Oleoylglycerophosphocholine -> pmet_PCHOL2OLE_HSABCt  (cytosol)
   Genes: ABCB4 or ATP8B1 or ATP8B2 or ABCA1 or ATP10A

7586. Transport of 2-Oleoylglycerophosphocholine (No1)
   9.4162e-05 prot_P21439 [cytosol] + pmet_PCHOL2OLE_HSABCt [cytosol] -> ADP [cytosol] + H+ [cytosol] + Pi [cytosol] + 2-Oleoylglycerophosphocholine [extracellular]
   Genes: ABCB4

7587. Transport of 2-Oleoylglycerophosphocholine (No2)
   2.1368e-06 prot_O43520 [cytosol] + pmet_PCHOL2OLE_HSABCt [cytosol] -> ADP [cytosol] + H+ [cytosol] + Pi [cytosol] + 2-Oleoylglycerophosphocholine [extracellular]
   Genes: ATP8B1

7588. Transport of 2-Oleoylglycerophosphocholine (No3)
   2.1368e-06 prot_P98198 [cytosol] + pmet_PCHOL2OLE_HSABCt [cytosol] -> ADP [cytosol] + H+ [cytosol] + Pi [cytosol] + 2-Oleoylglycerophosphocholine [extracellular]
   Genes: ATP8B2

7589. Transport of 2-Oleoylglycerophosphocholine (No4)
   2.1368e-06 prot_O95477 [cytosol] + pmet_PCHOL2OLE_HSABCt [cytosol] -> ADP [cytosol] + H+ [cytosol] + Pi [cytosol] + 2-Oleoylglycerophosphocholine [extracellular]
   Genes: ABCA1

7590. Transport of 2-Oleoylglycerophosphocholine (No5)
   2.1368e-06 prot_O60312 [cytosol] + pmet_PCHOL2OLE_HSABCt [cytosol] -> ADP [cytosol] + H+ [cytosol] + Pi [cytosol] + 2-Oleoylglycerophosphocholine [extracellular]
   Genes: ATP10A

7591. Transport of 2-Stearoylglycerophosphocholine, Vescicular
   2-Stearoylglycerophosphocholine [extracellular] -> 2-Stearoylglycerophosphocholine [cytosol]

7592. Transport of 2-Stearoylglycerophosphocholine (arm)
   ATP + H2O + 2-Stearoylglycerophosphocholine -> pmet_PCHOL2STE_HSABCt  (cytosol)
   Genes: ABCB4 or ATP8B1 or ATP8B2 or ABCA1 or ATP10A

7593. Transport of 2-Stearoylglycerophosphocholine (No1)
   9.4162e-05 prot_P21439 [cytosol] + pmet_PCHOL2STE_HSABCt [cytosol] -> ADP [cytosol] + H+ [cytosol] + Pi [cytosol] + 2-Stearoylglycerophosphocholine [extracellular]
   Genes: ABCB4

7594. Transport of 2-Stearoylglycerophosphocholine (No2)
   2.1368e-06 prot_O43520 [cytosol] + pmet_PCHOL2STE_HSABCt [cytosol] -> ADP [cytosol] + H+ [cytosol] + Pi [cytosol] + 2-Stearoylglycerophosphocholine [extracellular]
   Genes: ATP8B1

7595. Transport of 2-Stearoylglycerophosphocholine (No3)
   2.1368e-06 prot_P98198 [cytosol] + pmet_PCHOL2STE_HSABCt [cytosol] -> ADP [cytosol] + H+ [cytosol] + Pi [cytosol] + 2-Stearoylglycerophosphocholine [extracellular]
   Genes: ATP8B2

7596. Transport of 2-Stearoylglycerophosphocholine (No4)
   2.1368e-06 prot_O95477 [cytosol] + pmet_PCHOL2STE_HSABCt [cytosol] -> ADP [cytosol] + H+ [cytosol] + Pi [cytosol] + 2-Stearoylglycerophosphocholine [extracellular]
   Genes: ABCA1

7597. Transport of 2-Stearoylglycerophosphocholine (No5)
   2.1368e-06 prot_O60312 [cytosol] + pmet_PCHOL2STE_HSABCt [cytosol] -> ADP [cytosol] + H+ [cytosol] + Pi [cytosol] + 2-Stearoylglycerophosphocholine [extracellular]
   Genes: ATP10A

7598. Transport of 1-Arachidonoyl-Glycero-3-Phosphocholine, Vescicular
   1-Arachidonoyl-Glycero-3-Phosphocholine [extracellular] -> 1-Arachidonoyl-Glycero-3-Phosphocholine [cytosol]

7599. Transport of 1-Arachidonoyl-Glycero-3-Phosphocholine (arm)
   ATP + H2O + 1-Arachidonoyl-Glycero-3-Phosphocholine -> pmet_PCHOLAR_HSABCt  (cytosol)
   Genes: ABCB4 or ATP8B1 or ATP8B2 or ABCA1 or ATP10A

7600. Transport of 1-Arachidonoyl-Glycero-3-Phosphocholine (No1)
   9.4162e-05 prot_P21439 [cytosol] + pmet_PCHOLAR_HSABCt [cytosol] -> ADP [cytosol] + H+ [cytosol] + Pi [cytosol] + 1-Arachidonoyl-Glycero-3-Phosphocholine [extracellular]
   Genes: ABCB4

7601. Transport of 1-Arachidonoyl-Glycero-3-Phosphocholine (No2)
   2.1368e-06 prot_O43520 [cytosol] + pmet_PCHOLAR_HSABCt [cytosol] -> ADP [cytosol] + H+ [cytosol] + Pi [cytosol] + 1-Arachidonoyl-Glycero-3-Phosphocholine [extracellular]
   Genes: ATP8B1

7602. Transport of 1-Arachidonoyl-Glycero-3-Phosphocholine (No3)
   2.1368e-06 prot_P98198 [cytosol] + pmet_PCHOLAR_HSABCt [cytosol] -> ADP [cytosol] + H+ [cytosol] + Pi [cytosol] + 1-Arachidonoyl-Glycero-3-Phosphocholine [extracellular]
   Genes: ATP8B2

7603. Transport of 1-Arachidonoyl-Glycero-3-Phosphocholine (No4)
   2.1368e-06 prot_O95477 [cytosol] + pmet_PCHOLAR_HSABCt [cytosol] -> ADP [cytosol] + H+ [cytosol] + Pi [cytosol] + 1-Arachidonoyl-Glycero-3-Phosphocholine [extracellular]
   Genes: ABCA1

7604. Transport of 1-Arachidonoyl-Glycero-3-Phosphocholine (No5)
   2.1368e-06 prot_O60312 [cytosol] + pmet_PCHOLAR_HSABCt [cytosol] -> ADP [cytosol] + H+ [cytosol] + Pi [cytosol] + 1-Arachidonoyl-Glycero-3-Phosphocholine [extracellular]
   Genes: ATP10A

7605. Transport of 1-Docosahexaenoylglycerophosphocholine, Vescicular
   1-Docosahexaenoylglycerophosphocholine [extracellular] -> 1-Docosahexaenoylglycerophosphocholine [cytosol]

7606. Transport of 1-Docosahexaenoylglycerophosphocholine (arm)
   ATP + H2O + 1-Docosahexaenoylglycerophosphocholine -> pmet_PCHOLDOC_HSABCt  (cytosol)
   Genes: ABCB4 or ATP8B1 or ATP8B2 or ABCA1 or ATP10A

7607. Transport of 1-Docosahexaenoylglycerophosphocholine (No1)
   9.4162e-05 prot_P21439 [cytosol] + pmet_PCHOLDOC_HSABCt [cytosol] -> ADP [cytosol] + H+ [cytosol] + Pi [cytosol] + 1-Docosahexaenoylglycerophosphocholine [extracellular]
   Genes: ABCB4

7608. Transport of 1-Docosahexaenoylglycerophosphocholine (No2)
   2.1368e-06 prot_O43520 [cytosol] + pmet_PCHOLDOC_HSABCt [cytosol] -> ADP [cytosol] + H+ [cytosol] + Pi [cytosol] + 1-Docosahexaenoylglycerophosphocholine [extracellular]
   Genes: ATP8B1